MapMan bin: External stimuli response > symbiont > symbiosis signalling pathway > transcription factor (NIN)
Species: Anthoceros agrestis
Database: MapMan bin assignment (PLAZA 5.0)
Identifier: 26.10.1.8
Parent bin: External stimuli response > symbiont > symbiosis signalling pathway

Genes assigned to this bin (2):
- AagrBONN_evm.TU.Sc2ySwM_228.4170
- AagrBONN_evm.TU.Sc2ySwM_228.4171
